Trehalose biosynthesis in Flavisolibacter ginsengisoli DSM 18119

Class: Glycan biosynthesis. Proteins placed by automatic annotation (unreviewed entries).

Other members. Genes: SAMN02745131_01583 (A0A1M4Y4C4)
